Organism: Isosphaera pallida ATCC 43644. Proteins placed by automatic annotation (unreviewed entries).

Sub-pathway: heme O from protoheme
Step 1 of 1: heme o synthase (EC 2.5.1.141). Genes: ctaB (Isop_0871, E8R2V7)
  heme b + (2E,6E)-farnesyl diphosphate + H2O = Fe(II)-heme o + diphosphate [RHEA:28070]

Pathway: heme O biosynthesis (porphyrin-containing compound metabolism) in Isosphaera pallida ATCC 43644.
